Arginine and proline metabolism in Spongiibacterium flavum DSM 22638
Subsystem of EMBL GEMs Spongiibacterium flavum DSM 22638, a genome-scale metabolic model of Spongiibacterium flavum DSM 22638. It holds 19 reactions and 19 genes.
The model file names no subsystems; reactions are grouped by the subsystem or pathway that their identifiers have in BiGG, VMH, KEGG or MetaCyc, so a group may be only a fragment of its pathway.

reaction | equation | compartment | EC | gene rule | PMID
ACODA: Acetylornithine deacetylase | N2-Acetyl-L-ornithine + H2O => Acetate + Ornithine | cytosol | 3.5.1.16 | WP_073177842.1 or WP_073179253.1 | -
OCBT: Ornithine carbamoyltransferase | Carbamoyl phosphate + Ornithine <=> L-Citrulline + H+ + Phosphate | cytosol | 2.1.3.3 | WP_073177834.1 | -
ARGSS: Argininosuccinate synthase | L-Aspartate + ATP + L-Citrulline => AMP + N(omega)-(L-Arginino)succinate + H+ + Diphosphate | cytosol | 6.3.4.5 | WP_073177827.1 | -
ARGSL: Argininosuccinate lyase | N(omega)-(L-Arginino)succinate <=> L-Arginine + Fumarate | cytosol | 4.3.2.1 | WP_073177844.1 | -
ARGDC: Arginine decarboxylase | L-Arginine + H+ => Agmatine + CO2 | cytosol | 4.1.1.19 | - | -
AGMT: Agmatinase | Agmatine + H2O => Putrescine + Urea | cytosol | 3.5.3.11 | WP_073176824.1 | -
PTRCTA: Putrescine Transaminase | 2-Oxoglutarate + Putrescine => 4-Aminobutanal + L-Glutamate | cytosol | 2.6.1.82 | WP_073176047.1 | -
ABUTD: Aminobutyraldehyde dehydrogenase | 4-Aminobutanal + H2O + NAD+ => 4-Aminobutanoate + 2 H+ + NADH | cytosol | 1.2.1.3 | WP_073176706.1 | -
ACGS: N-acetylglutamate synthase | Acetyl-CoA + L-Glutamate => N-Acetyl-L-glutamate + CoA + H+ | cytosol | 2.3.1.1 | WP_073176344.1 | -
ACGK: Acetylglutamate kinase | N-Acetyl-L-glutamate + ATP => N-Acetyl-L-glutamyl 5-phosphate + ADP | cytosol | 2.7.2.8 | WP_073177839.1 | -
AGPR: N-acetyl-g-glutamyl-phosphate reductase | N-Acetyl-L-glutamate 5-semialdehyde + NADP+ + Phosphate <=> N-Acetyl-L-glutamyl 5-phosphate + H+ + NADPH | cytosol | 1.2.1.38 | WP_073177829.1 | -
ACOTA: Acetylornithine transaminase | N2-Acetyl-L-ornithine + 2-Oxoglutarate <=> N-Acetyl-L-glutamate 5-semialdehyde + L-Glutamate | cytosol | 2.6.1.11 | WP_073176047.1 or WP_073178861.1 | -
NACODA: N-acetylornithine deacetylase | N-Acetyl-L-glutamate 5-semialdehyde + H2O => Acetate + L-Glutamate 5-semialdehyde | cytosol | - | WP_073177842.1 or WP_073179253.1 | -
ORNCD: Ornithine cyclodeaminase | Ornithine => Ammonium + L-Proline | cytosol | 4.3.1.12 | WP_073180587.1 | -
PROD2: Proline dehydrogenase | FAD + L-Proline => 1-Pyrroline-5-carboxylate + FADH2 + H+ | cytosol | 1.5.99.8 | WP_073176151.1 or WP_073176809.1 | -
P5CD: 1-pyrroline-5-carboxylate dehydrogenase | 1-Pyrroline-5-carboxylate + 2 H2O + NAD+ => L-Glutamate + H+ + NADH | cytosol | 1.5.1.12 | WP_073176151.1 or WP_073176809.1 or WP_073180603.1 | -
P5CR: Pyrroline-5-carboxylate reductase | 1-Pyrroline-5-carboxylate + 2 H+ + NADPH => NADP+ + L-Proline | cytosol | 1.5.1.2 | WP_073177831.1 | -
ORNTA: Ornithine transaminase | 2-Oxoglutarate + Ornithine => L-Glutamate + L-Glutamate 5-semialdehyde | cytosol | 2.6.1.13 | WP_073176047.1 | -
CBPS: Carbamoyl-phosphate synthase (glutamine-hydrolysing) | 2 ATP + L-Glutamine + H2O + Bicarbonate => 2 ADP + Carbamoyl phosphate + L-Glutamate + 2 H+ + Phosphate | cytosol | 6.3.5.5 | WP_073176262.1 or WP_073181068.1 or (WP_073176262.1 and WP_073181068.1) | -